Pathway: Circadian rhythm - Globicephala melas (long-finned pilot whale)
KEGG pathway gmf04710
Organism: Globicephala melas (long-finned pilot whale) (Eukaryotes > Animals > Mammals > Artiodactyla)
Genes are placed on KEGG's reference pathway by orthology. The organism may not use every step.
Class: Organismal Systems > Environmental adaptation

Interactions and regulation (reference wiring, genes placed by orthology):
  RORA/RORB/RORC is linked to NFIL3, BMAL1 and CRY1/CRY2 (relation type not given).
  CREB1 is linked to PER1/PER2/PER3 (relation type not given).
  NR1D1/NR1D2 is linked to NFIL3, BMAL1 and CRY1/CRY2 (relation type not given).
  NFIL3 is linked to RORA/RORB/RORC, NR1D1/NR1D2 and PER1/PER2/PER3 (relation type not given).
  BHLHE40/BHLHE41 is linked to BMAL1 (relation type not given).
  DBP is linked to RORA/RORB/RORC, NR1D1/NR1D2 and PER1/PER2/PER3 (relation type not given).
  The complex of CRY1/CRY2 + PER2 + CSNK1D/CSNK1E is linked to the complex of BMAL1 + CLOCK/NPAS2 (relation type not given).
  The complex of BMAL1 + CLOCK/NPAS2 is linked to CRY1/CRY2, PER1/PER2/PER3, BHLHE40/BHLHE41, DBP and NR1D1/NR1D2 (relation type not given).
  CSNK1D/CSNK1E is linked to PER1/PER2/PER3 (relation type not given).
  The complex of RBX1/CUL1/SKP1 + FBXW11/BTRC is linked to PER1/PER2/PER3 (relation type not given).
  The complex of RBX1/CUL1/SKP1 + 115860274 [FBXL21] is linked to CRY1/CRY2 (relation type not given).
  115860274 [FBXL21] is linked to FBXL3 (relation type not given).
  The complex of RBX1/CUL1/SKP1 + FBXL3 is linked to CRY1/CRY2 (relation type not given).
  PRKAA2 group (PRKAA2, PRKAA1, PRKAB1, PRKAB2, PRKAG1, PRKAG3, PRKAG2) is linked to CRY1/CRY2 (relation type not given).

Genes:
  CLOCK (115865644): circadian locomoter output cycles kaput protein [K02223; EC 2.3.1.48]
  CRY1 (115852890): cryptochrome [K02295]
  CRY2 (115857502): cryptochrome [K02295]
  BMAL1 (115839583): aryl hydrocarbon receptor nuclear translocator-like protein 1 [K02296]
  PER2 (115854946): period circadian protein 2 [K02633]
  SKP1 (115860126): (RefSeq) S-phase kinase-associated protein 1 [K03094]
  CUL1 (115851813): cullin 1 [K03347]
  FBXW11 (115838765): F-box and WD-40 domain protein 1/11 [K03362]
  BTRC (115857915): F-box and WD-40 domain protein 1/11 [K03362]
  NR1D1 (115843682): nuclear receptor subfamily 1 group D member 1 [K03728]
  BHLHE40 (115859113): class B basic helix-loop-helix protein 2 [K03729]
  BHLHE41 (115839158): class B basic helix-loop-helix protein 3 [K03730]
  RBX1 (115852756): E3 ubiquitin-protein ligase RBX1 [K03868; EC 2.3.2.32]
  CREB1 (115851483): cyclic AMP-responsive element-binding protein 1 [K05870]
  PRKAA2 (115860465): (RefSeq) 5'-AMP-activated protein kinase catalytic subunit alpha-2 isoform X1 [K07198; EC 2.7.11.31]
  PRKAA1 (115866503): (RefSeq) 5'-AMP-activated protein kinase catalytic subunit alpha-1 isoform X1 [K07198; EC 2.7.11.31]
  PRKAB1 (115855290): 5'-AMP-activated protein kinase, regulatory beta subunit [K07199]
  PRKAB2 (115859849): 5'-AMP-activated protein kinase, regulatory beta subunit [K07199]
  PRKAG1 (115841370): 5'-AMP-activated protein kinase, regulatory gamma subunit [K07200]
  PRKAG3 (115846487): 5'-AMP-activated protein kinase, regulatory gamma subunit [K07200]
  PRKAG2 (115851873): 5'-AMP-activated protein kinase, regulatory gamma subunit [K07200]
  NR1D2 (115863447): nuclear receptor subfamily 1 group D member 2 [K08531]
  RORA (115864813): RAR-related orphan receptor alpha [K08532]
  RORB (115863809): RAR-related orphan receptor beta [K08533]
  RORC (115847022): RAR-related orphan receptor gamma [K08534]
  CSNK1D (115845355): casein kinase 1, delta [K08959; EC 2.7.11.1]
  CSNK1E (115852801): casein kinase 1, epsilon [K08960; EC 2.7.11.1]
  NPAS2 (115843107): neuronal PAS domain-containing protein 2 [K09026]
  DBP (115862210): albumin D box-binding protein [K09056]
  NFIL3 (115840083): nuclear factor, interleukin 3 regulated [K09059]
  FBXL3 (115843040): F-box and leucine-rich repeat protein 3 [K10269]
  115860274: F-box and leucine-rich repeat protein 21 [K10287]
  PER1 (115855853): period circadian protein 1 [K21944]
  PER3 (115865166): period circadian protein 3 [K21945]
